Galactose metabolism in Kutzneria viridogrisea DSM 43870

Class: Carbohydrate metabolism. Proteins placed by automatic annotation (unreviewed entries).

Member: UDP-glucose--hexose-1-phosphate uridylyltransferase (EC 2.7.7.12). Genes: KALB_729 (W5W7B7)
  alpha-D-galactose 1-phosphate + UDP-alpha-D-glucose = alpha-D-glucose 1-phosphate + UDP-alpha-D-galactose [RHEA:13989]
Member: UDP-glucose 4-epimerase (EC 5.1.3.2). Genes: KALB_6911 (W5WQ18)
  UDP-alpha-D-glucose = UDP-alpha-D-galactose [RHEA:22168]
